Organism: Pedobacter heparinus DSM 2366. Proteins placed by automatic annotation (unreviewed entries).

Sub-pathway: 7,8-dihydroneopterin triphosphate from GTP
Step 1 of 1: GTP cyclohydrolase I (EC 3.5.4.16). Genes: folE (Phep_4149, C6XWQ1)
  GTP + H2O = 7,8-dihydroneopterin 3'-triphosphate + formate + H(+) [RHEA:17473]

Pathway: 7,8-dihydroneopterin triphosphate biosynthesis (cofactor biosynthesis) in Pedobacter heparinus DSM 2366.
